One subsystem of EMBL GEMs Flavobacterium johnsoniae UW101 UW101 ATCC 17061, a genome-scale metabolic model of Flavobacterium johnsoniae UW101 UW101 ATCC 17061: 9 reactions and 6 genes.
The model file names no subsystems; reactions are grouped by the subsystem or pathway that their identifiers have in BiGG, VMH, KEGG or MetaCyc, so a group may be only a fragment of its pathway.

1. Murein D,D-carboxypeptidase (murein5p3p) (periplasm), EC 3.4.16.4
   H2O + Two linked disacharide pentapeptide and tripeptide murein units (uncrosslinked, middle of chain) → D-Alanine + Two linked disacharide tetrapeptide and tripeptide murein units (uncrosslinked, middle of chain)  (periplasm)

2. Murein polymerizing transglycosylase
   2 Undecaprenyl-diphospho-N-acetylmuramoyl-(N-acetylglucosamine)-L-ala-D-glu-meso-2,6-diaminopimeloyl-D-ala-D-ala [cytosol] → 2 H+ [cytosol] + 2 Undecaprenyl diphosphate [cytosol] + Two linked disacharide pentapeptide murein units (uncrosslinked, middle of chain) [periplasm]
   Genes: mtgA or FJOH_RS09360 or pbpC

3. Murein crosslinking transpeptidase 1A:(A2pm->D-ala) (periplasm)
   Two linked disacharide pentapeptide murein units (uncrosslinked, middle of chain) → D-Alanine + Two disacharide linked murein units, pentapeptide crosslinked tetrapeptide (A2pm->D-ala) (middle of chain)  (periplasm)
   Genes: FJOH_RS04635 or mrdA

4. Murein D,D-carboxypeptidase (murein5px4p) (periplasm), EC 3.4.16.4
   H2O + Two disacharide linked murein units, pentapeptide crosslinked tetrapeptide (A2pm->D-ala) (middle of chain) → D-Alanine + Two disacharide linked murein units, tetrapeptide corsslinked tetrapeptide (A2pm->D-ala) (middle of chain)  (periplasm)

5. Murein crosslinking transpeptidase 1B:(A2pm->A2pm) (periplasm)
   Two linked disacharide pentapeptide murein units (uncrosslinked, middle of chain) → D-Alanyl-D-alanine + Two disacharide linked murein units, pentapeptide corsslinked tripeptide (A2pm->A2pm) (middle of chain)  (periplasm)
   Genes: FJOH_RS04635 or mrdA

6. Murein L,D-carboxypeptidase (murein5px3p) (periplasm), EC 3.4.17.13
   H2O + Two disacharide linked murein units, pentapeptide corsslinked tripeptide (A2pm->A2pm) (middle of chain) → D-Alanyl-D-alanine + Two disacharide linked murein units, tripeptide crosslinked tripeptide (A2pm->A2pm) (middle of chain)  (periplasm)

7. Murein polymerizing transglycosylase 2 (three linked units)
   Undecaprenyl-diphospho-N-acetylmuramoyl-(N-acetylglucosamine)-L-ala-D-glu-meso-2,6-diaminopimeloyl-D-ala-D-ala [cytosol] + Two linked disacharide pentapeptide murein units (uncrosslinked, middle of chain) [periplasm] → H+ [cytosol] + Undecaprenyl diphosphate [cytosol] + Three linked disacharide pentapeptide murein units (uncrosslinked, middle of chain) [periplasm]
   Genes: FJOH_RS04330 or pbpC

8. Murein crosslinking transpeptidase 1A:(A2pm->D-ala) (periplasm)
   Three linked disacharide pentapeptide murein units (uncrosslinked, middle of chain) → 2 D-Alanine + Three disacharide linked murein units (pentapeptide crosslinked tetrapeptide (A2pm->D-ala) tetrapeptide corsslinked tetrapeptide (A2pm->D-ala)) (middle of chain)  (periplasm)
   Genes: FJOH_RS04635 or mrdA

9. Murein D,D-carboxypeptidase (murein5px4px4p) (periplasm), EC 3.4.16.4
   H2O + Three disacharide linked murein units (pentapeptide crosslinked tetrapeptide (A2pm->D-ala) tetrapeptide corsslinked tetrapeptide (A2pm->D-ala)) (middle of chain) → D-Alanine + Three disacharide linked murein units (tetrapeptide crosslinked tetrapeptide (A2pm->D-ala) & tetrapeptide corsslinked tetrapeptide (A2pm->D-ala)) (middle of chain)  (periplasm)

Genes: FJOH_RS04635, mrdA, mtgA, FJOH_RS09360, pbpC, FJOH_RS04330

Subsystem: Murein Biosynthesis